Teichoic acid biosynthesis - Vibrio diabolicus
KEGG pathway vdb00552
Organism: Vibrio diabolicus (Prokaryotes > Bacteria > other Gammaproteobacteria > Vibrio)
Projected from a reference pathway through KEGG orthologs, so not all of it need apply to this organism.
Class: Metabolism > Glycan biosynthesis and metabolism

Reactions
- di-trans,poly-cis-Undecaprenyl diphosphate => di-trans,poly-cis-Undecaprenyl phosphate. di-trans,poly-cis-Undecaprenyl diphosphate + H2O <=> di-trans,poly-cis-Undecaprenyl phosphate + Orthophosphate (R05627, EC 3.6.1.27). Catalysed by undecaprenyl-diphosphatase: AL552_10355; undecaprenyl-diphosphatase: AL552_10155.
- UDP-N-acetyl-D-glucosamine + di-trans,poly-cis-Undecaprenyl phosphate => N-Acetyl-alpha-D-glucosaminyl-diphospho-ditrans,octacis-undecaprenol. UDP-N-acetyl-D-glucosamine + di-trans,poly-cis-Undecaprenyl phosphate <=> N-Acetyl-alpha-D-glucosaminyl-diphospho-ditrans,octacis-undecaprenol + UMP (R12859, EC 2.7.8.33). Catalysed by UDP-GlcNAc:undecaprenyl-phosphate/decaprenyl-phosphate GlcNAc-1-phosphate transferase: AL552_09555.
